Organism: Sporomusa termitida DSM 4440, genome GCF_007641255.1 (Negativicutes); 9 of 10 orthologous groups of one pathway present.

- PyrB, Asparta (COG0540; Hte carbamoyltransferase, catalytic subunit): SPTER_RS11540 (WP_144350536.1, 318 aa)
- AllB, Dihydroorotase (COG0044; EC 3.5.2.3): SPTER_RS05655 (WP_144349429.1, 452 aa), SPTER_RS05660 (WP_144349430.1, 450 aa), SPTER_RS11535 (WP_144350535.1, 429 aa), SPTER_RS17760 (WP_144351609.1, 462 aa)
  (S)-dihydroorotate + H2O = N-carbamoyl-L-aspartate + H(+)
- PyrD, Dihydroorotate dehydrogenase (COG0167; EC 1.3.5.2): SPTER_RS11515 (WP_144350531.1, 310 aa), SPTER_RS17775 (WP_144351611.1, 1036 aa)
  (S)-dihydroorotate + a quinone = orotate + a quinol
- PyrE, Orotate phosphoribosyltransferase (COG0461; EC 2.4.2.10): SPTER_RS11505 (WP_211367549.1, 190 aa)
  orotidine 5'-phosphate + diphosphate = orotate + 5-phospho-alpha-D-ribose 1-diphosphate
- PyrF, Orotidine-5'-phosphate decarboxylase (COG0284; EC 4.1.1.23): SPTER_RS11510 (WP_144352876.1, 223 aa)
  orotidine 5'-phosphate + H(+) = UMP + CO2
- Adk, Adenylate kinase (COG0563; EC 2.7.4.3): SPTER_RS00395 (WP_144348550.1, 217 aa), SPTER_RS03025 (WP_211367420.1, 184 aa)
  AMP + ATP = 2 ADP
- PyrH, Uridylate kinase (COG0528; EC 2.7.4.22): SPTER_RS09140 (WP_144350124.1, 242 aa)
  UMP + ATP = UDP + ADP
- Ndk, Nucleoside diphosphate kinase (COG0105; EC 2.7.4.6): SPTER_RS10085 (WP_144352840.1, 137 aa)
  (1) a ribonucleoside 5'-diphosphate + ATP = a ribonucleoside 5'-triphosphate + ADP. (2) a 2'-deoxyribonucleoside 5'-diphosphate + ATP = a 2'-deoxyribonucleoside 5'-triphosphate + ADP
- PyrG, CTP synthase (UTP-ammonia lyase) (COG0504; EC 6.3.4.2): SPTER_RS23550 (WP_144352614.1, 538 aa)
  UTP + L-glutamine + ATP + H2O = CTP + L-glutamate + ADP + phosphate + 2 H(+)
Not found in this genome: PyrC (COG0418)

Pathway or system: Pyrimidine biosynthesis.
